Pathway: Taurine and hypotaurine metabolism - Vibrio coralliilyticus RE98
KEGG pathway vcy00430
Organism: Vibrio coralliilyticus RE98 (Prokaryotes > Bacteria > other Gammaproteobacteria > Vibrio)
The steps and any description are KEGG's general ones. This genome's genes are matched to them by orthology.
Class: Metabolism > Metabolism of other amino acids

## Phosphate acetyltransferase-acetate kinase pathway, acetyl-CoA => acetate (module M00579, complete in this genome)
(1) Acetyl-CoA <=> Acetyl phosphate. Acetyl-CoA + Orthophosphate <=> CoA + Acetyl phosphate (R00230, EC 2.3.1.8). Catalysed by phosphate acetyltransferase: IX92_04525; phosphate acetyltransferase: IX92_04780.
(2) Acetyl phosphate <=> Acetate. ATP + Acetate <=> ADP + Acetyl phosphate (R00315, EC 2.7.2.1). Catalysed by acetate kinase: IX92_04785, IX92_21395.

## Further reactions
* L-Cysteine => 3-Sulfino-L-alanine. L-Cysteine + Oxygen <=> 3-Sulfino-L-alanine (R00893, EC 1.13.11.20). Catalysed by cysteine dioxygenase: IX92_17795.
* Sulfoacetaldehyde => Acetyl phosphate + Sulfite. Sulfoacetaldehyde + Orthophosphate <=> Acetyl phosphate + Sulfite (R05651, EC 2.3.3.15). Catalysed by sulfoacetaldehyde acetyltransferase: IX92_04545.
* L-Glutamate => 2-Oxoglutarate. L-Glutamate + NAD+ + H2O <=> 2-Oxoglutarate + Ammonia + NADH + H+ (R00243, EC 1.4.1.2). Catalysed by glutamate dehydrogenase: IX92_06860.
* Taurine => Sulfoacetaldehyde. Taurine + H2O + 2 Ferricytochrome c <=> Sulfoacetaldehyde + Ammonia + 2 Ferrocytochrome c + 2 H+ (R01685, EC 1.4.2.-). Catalysed by taurine dehydrogenase small subunit: IX92_04560; taurine dehydrogenase large subunit: IX92_04565.
* Taurine => 5-L-Glutamyl-taurine. (5-L-Glutamyl)-peptide + Taurine <=> Peptide + 5-L-Glutamyl-taurine (R01687, EC 2.3.2.2). Catalysed by gamma-glutamyltranspeptidase / glutathione hydrolase: IX92_00570.
* L-Alanine <=> Pyruvate. L-Alanine + NAD+ + H2O <=> Pyruvate + Ammonia + NADH + H+ (R00396, EC 1.4.1.1). Catalysed by alanine dehydrogenase: IX92_04795.

## Modules complete in this genome
* Phosphate acetyltransferase-acetate kinase pathway, acetyl-CoA => acetate (M00579)
